Porphyrin metabolism - Alloalcanivorax xenomutans
KEGG pathway axe00860
Organism: Alloalcanivorax xenomutans (Prokaryotes > Bacteria > other Gammaproteobacteria > Alloalcanivorax)
Projected from a reference pathway through KEGG orthologs, so not all of it need apply to this organism.
Class: Metabolism > Metabolism of cofactors and vitamins

[Heme biosynthesis, plants and bacteria, glutamate => heme (module M00121, complete in this genome)]
Step 1: L-Glutamate => L-Glutamyl-tRNA(Glu). tRNA(Glu) + L-Glutamate + ATP <=> L-Glutamyl-tRNA(Glu) + Diphosphate + AMP (R05578, EC 6.1.1.17). Catalysed by glutamyl-tRNA synthetase: P40_11935.
Step 2: L-Glutamyl-tRNA(Glu) => (S)-4-Amino-5-oxopentanoate. L-Glutamyl-tRNA(Glu) + NADPH + H+ <=> (S)-4-Amino-5-oxopentanoate + tRNA(Glu) + NADP+ (R04109, EC 1.2.1.70). Catalysed by glutamyl-tRNA reductase: P40_17055.
Step 3: (S)-4-Amino-5-oxopentanoate => 5-Aminolevulinate. 5-Aminolevulinate <=> (S)-4-Amino-5-oxopentanoate (R02272, EC 5.4.3.8). Catalysed by glutamate-1-semialdehyde 2,1-aminomutase: P40_18455.
Step 4: 5-Aminolevulinate => Porphobilinogen. 2 5-Aminolevulinate <=> Porphobilinogen + 2 H2O (R00036, EC 4.2.1.24). Catalysed by porphobilinogen synthase: P40_19605.
Step 5: Porphobilinogen => Hydroxymethylbilane. 4 Porphobilinogen + H2O <=> Hydroxymethylbilane + 4 Ammonia (R00084, EC 2.5.1.61). Catalysed by hydroxymethylbilane synthase: P40_19455.
Step 6: Hydroxymethylbilane => Uroporphyrinogen III. Hydroxymethylbilane <=> Uroporphyrinogen III + H2O (R03165, EC 4.2.1.75). Catalysed by uroporphyrinogen-III synthase: P40_19450.
Step 7: Uroporphyrinogen III => Coproporphyrinogen III. Uroporphyrinogen III <=> Coproporphyrinogen III + 4 CO2 (R03197, EC 4.1.1.37). Catalysed by uroporphyrinogen decarboxylase: hemE (P40_19290).
Step 8: Coproporphyrinogen III => Protoporphyrinogen IX. Coproporphyrinogen III + Oxygen <=> Protoporphyrinogen IX + 2 CO2 + 2 H2O (R03220, EC 1.3.3.3). Catalysed by coproporphyrinogen III oxidase: P40_00670. Alternatively: Coproporphyrinogen III + 2 S-Adenosyl-L-methionine <=> Protoporphyrinogen IX + 2 CO2 + 2 L-Methionine + 2 5'-Deoxyadenosine (R06895, EC 1.3.98.3). Catalysed by oxygen-independent coproporphyrinogen III oxidase: P40_10990.
Step 9: Protoporphyrinogen IX => Protoporphyrin. Protoporphyrinogen IX + 3 Acceptor <=> Protoporphyrin + 3 Reduced acceptor (R12605, EC 1.3.99.-). Catalysed by protoporphyrinogen IX oxidase: P40_18440.
Step 10: Protoporphyrin => Heme. Protoporphyrin + Fe2+ <=> Heme + 2 H+ (R00310, EC 4.98.1.1). Catalysed by protoporphyrin/coproporphyrin ferrochelatase: hemH (P40_03415).

[Cobalamin biosynthesis, cobyrinate a,c-diamide => cobalamin (module M00122, complete in this genome)]
Step 1: Cob(II)yrinate a,c diamide => Adenosyl cobyrinate a,c diamide. 2 ATP + 2 Cob(II)yrinate a,c diamide + [Reduced NADPH---hemoprotein reductase] <=> 2 Triphosphate + 2 Adenosyl cobyrinate a,c diamide + [Oxidized NADPH---hemoprotein reductase] (R12184, EC 2.5.1.17). Catalysed by cob(I)alamin adenosyltransferase: P40_16280; cob(I)alamin adenosyltransferase: P40_20115.
Step 2: Adenosyl cobyrinate a,c diamide => Adenosyl cobyrinate hexaamide. Adenosyl cobyrinate a,c diamide + 4 L-Glutamine + 4 ATP + 4 H2O <=> Adenosyl cobyrinate hexaamide + 4 L-Glutamate + 4 Orthophosphate + 4 ADP (R05225, EC 6.3.5.10). Catalysed by adenosylcobyric acid synthase: P40_20110.
Step 3: Adenosyl cobyrinate hexaamide => Adenosyl cobinamide. ATP + Adenosyl cobyrinate hexaamide + (R)-1-Aminopropan-2-ol <=> ADP + Orthophosphate + Adenosyl cobinamide (R07302, EC 6.3.1.10). Catalysed by cobalamin biosynthesis protein CobC: P40_20145; adenosylcobinamide-phosphate synthase: P40_20150.
Step 4: Adenosyl cobinamide => Adenosyl cobinamide phosphate. Adenosyl cobinamide + ATP <=> Adenosyl cobinamide phosphate + ADP (R05221, EC 2.7.1.156). Catalysed by adenosylcobinamide kinase / adenosylcobinamide-phosphate guanylyltransferase: P40_20205. Alternatively: Adenosyl cobinamide + GTP <=> Adenosyl cobinamide phosphate + GDP (R06558, EC 2.7.1.156). Catalysed by adenosylcobinamide kinase / adenosylcobinamide-phosphate guanylyltransferase: P40_20205.
* Alternative to steps 3-4: Adenosyl cobyrinate hexaamide => Adenosyl cobinamide phosphate. Adenosyl cobyrinate hexaamide + D-1-Aminopropan-2-ol O-phosphate + ATP <=> Adenosyl cobinamide phosphate + ADP + Orthophosphate (R06529, EC 6.3.1.10). Catalysed by cobalamin biosynthesis protein CobC: P40_20145; adenosylcobinamide-phosphate synthase: P40_20150.
Step 5: Adenosyl cobinamide phosphate => Adenosine-GDP-cobinamide. Adenosyl cobinamide phosphate + GTP <=> Adenosine-GDP-cobinamide + Diphosphate (R05222, EC 2.7.7.62). Catalysed by adenosylcobinamide kinase / adenosylcobinamide-phosphate guanylyltransferase: P40_20205.
Step 6: New starting compound: Dimethylbenzimidazole => N1-(5-Phospho-alpha-D-ribosyl)-5,6-dimethylbenzimidazole. Nicotinate D-ribonucleotide + Dimethylbenzimidazole <=> Nicotinate + N1-(5-Phospho-alpha-D-ribosyl)-5,6-dimethylbenzimidazole + H+ (R04148, EC 2.4.2.21). Catalysed by nicotinate-nucleotide--dimethylbenzimidazole phosphoribosyltransferase: P40_20155.
Step 7: N1-(5-Phospho-alpha-D-ribosyl)-5,6-dimethylbenzimidazole => alpha-Ribazole. N1-(5-Phospho-alpha-D-ribosyl)-5,6-dimethylbenzimidazole + H2O <=> alpha-Ribazole + Orthophosphate (R04594, EC 3.1.3.73). Catalysed by alpha-ribazole phosphatase: P40_20160.
Step 8: Adenosine-GDP-cobinamide + alpha-Ribazole => Cobamide coenzyme. Cobamide coenzyme + GMP <=> Adenosine-GDP-cobinamide + alpha-Ribazole (R05223, EC 2.7.8.26). Catalysed by adenosylcobinamide-GDP ribazoletransferase: P40_20165.

[Siroheme biosynthesis, glutamyl-tRNA => siroheme (module M00846, complete in this genome)]
Step 1: L-Glutamyl-tRNA(Glu) => (S)-4-Amino-5-oxopentanoate. Reaction R04109 (P40_17055), as in step 2 of module M00121.
Step 2: (S)-4-Amino-5-oxopentanoate => 5-Aminolevulinate. Reaction R02272 (P40_18455), as in step 3 of module M00121.
Step 3: 5-Aminolevulinate => Porphobilinogen. Reaction R00036 (P40_19605), as in step 4 of module M00121.
Step 4: Porphobilinogen => Hydroxymethylbilane. Reaction R00084 (P40_19455), as in step 5 of module M00121.
Step 5: Hydroxymethylbilane => Uroporphyrinogen III. Reaction R03165 (P40_19450), as in step 6 of module M00121.
Step 6: Uroporphyrinogen III => Precorrin 2. 2 S-Adenosyl-L-methionine + Uroporphyrinogen III <=> 2 S-Adenosyl-L-homocysteine + Precorrin 2 (R03194, EC 2.1.1.107). Catalysed by uroporphyrin-III C-methyltransferase / precorrin-2 dehydrogenase / sirohydrochlorin ferrochelatase: P40_09500; uroporphyrin-III C-methyltransferase: P40_19445.
Step 7: Precorrin 2 => Sirohydrochlorin. Precorrin 2 + NAD+ <=> Sirohydrochlorin + NADH + H+ (R03947, EC 1.3.1.76). Catalysed by uroporphyrin-III C-methyltransferase / precorrin-2 dehydrogenase / sirohydrochlorin ferrochelatase: P40_09500.
Step 8: Sirohydrochlorin => Siroheme. Siroheme + 2 H+ <=> Fe2+ + Sirohydrochlorin (R02864, EC 4.99.1.4). Catalysed by uroporphyrin-III C-methyltransferase / precorrin-2 dehydrogenase / sirohydrochlorin ferrochelatase: P40_09500.

[Further reactions]
* Sirohydrochlorin => Cobalt-sirohydrochlorin. Sirohydrochlorin + Cobalt ion <=> Cobalt-sirohydrochlorin + 2 H+ (R05807, EC 4.99.1.3). Catalysed by sirohydrochlorin cobaltochelatase: P40_19800.
* Cobyrinate => Cob(II)yrinate a,c diamide. Cobyrinate + 2 L-Glutamine + 2 ATP + 2 H2O <=> Cob(II)yrinate a,c diamide + 2 L-Glutamate + 2 ADP + 2 Orthophosphate (R05815, EC 6.3.5.11). Catalysed by cobyrinic acid a,c-diamide synthase: P40_20120.
* Hydrogenobyrinate => Hydrogenobyrinate a,c diamide. Hydrogenobyrinate + 2 L-Glutamine + 2 ATP + 2 H2O <=> Hydrogenobyrinate a,c diamide + 2 Orthophosphate + 2 L-Glutamate + 2 ADP (R05224, EC 6.3.5.9). Catalysed by cobyrinic acid a,c-diamide synthase: P40_20120.
* Hydrogenobyrinate a,c diamide => Cob(II)yrinate a,c diamide. Hydrogenobyrinate a,c diamide + Cobalt ion + ATP + H2O <=> Cob(II)yrinate a,c diamide + Orthophosphate + ADP + H+ (R05227, EC 6.6.1.2). Catalysed by cobaltochelatase CobN: P40_12140.
* Coproporphyrin III => Fe-coproporphyrin III. Fe-coproporphyrin III + 2 H+ <=> Coproporphyrin III + Fe2+ (R11329, EC 4.99.1.9). Catalysed by protoporphyrin/coproporphyrin ferrochelatase: hemH.
* Cob(I)yrinate a,c diamide => Adenosyl cobyrinate a,c diamide. Cob(I)yrinate a,c diamide + ATP <=> Adenosyl cobyrinate a,c diamide + Triphosphate (R05220, EC 2.5.1.17). Catalysed by cob(I)alamin adenosyltransferase: P40_16280; cob(I)alamin adenosyltransferase: P40_20115.
* Uroporphyrinogen I => Coproporphyrinogen I. Uroporphyrinogen I <=> Coproporphyrinogen I + 4 CO2 (R04972, EC 4.1.1.37). Catalysed by uroporphyrinogen decarboxylase: hemE.
* Fe2+ => Fe3+. Oxygen + 4 Fe2+ + 4 H+ <=> 4 Fe3+ + 2 H2O (R00078, EC 1.16.3.1). Catalysed by bacterioferritin: P40_07260, P40_13520, P40_18110.
* Heme => Heme O. Heme + H2O + trans,trans-Farnesyl diphosphate <=> Heme O + Diphosphate (R07411, EC 2.5.1.141). Catalysed by heme o synthase: P40_05355.
* Heme O => Heme A. Heme O + H2O + 2 Acceptor <=> Heme A + 2 Reduced acceptor (R07412, EC 1.17.99.9). Catalysed by heme a synthase: P40_05360.
* Heme => Biliverdin-IX-delta + Fe2+. Heme + 3 Reduced acceptor + 3 Oxygen <=> Biliverdin-IX-delta + CO + Fe2+ + 3 Acceptor + 3 H2O (R11816, EC 1.14.99.58). Catalysed by heme oxygenase (biliverdin-IX-beta and delta-forming): P40_13405.
* Heme => Biliverdin-IX-beta + Fe2+. Heme + 3 Reduced acceptor + 3 Oxygen <=> Biliverdin-IX-beta + CO + Fe2+ + 3 Acceptor + 3 H2O (R11817, EC 1.14.99.58). Catalysed by heme oxygenase (biliverdin-IX-beta and delta-forming): P40_13405.
* Cob(I)alamin => Cobamide coenzyme. ATP + Cob(I)alamin <=> Triphosphate + Cobamide coenzyme (R01492, EC 2.5.1.17). Catalysed by cob(I)alamin adenosyltransferase: P40_16280; cob(I)alamin adenosyltransferase: P40_20115.
* Cobinamide => Adenosyl cobinamide. ATP + Cobinamide <=> Triphosphate + Adenosyl cobinamide (R07268, EC 2.5.1.17). Catalysed by cob(I)alamin adenosyltransferase: P40_16280; cob(I)alamin adenosyltransferase: P40_20115.

[Modules complete in this genome]
* Heme biosynthesis, plants and bacteria, glutamate => heme (M00121)
* Cobalamin biosynthesis, cobyrinate a,c-diamide => cobalamin (M00122)
* Siroheme biosynthesis, glutamyl-tRNA => siroheme (M00846)
